Redox Metabolism in Limnobacter thiooxidans
Subsystem of Limnobacter_thiooxidans (zimmermann-kogadeeva-group/Practical_Metabolic_modelling), a genome-scale metabolic model of Limnobacter thiooxidans. It holds 4 reactions and 2 genes.
The model file names no subsystems; reactions are grouped by the subsystem or pathway that their identifiers have in BiGG, VMH, KEGG or MetaCyc, so a group may be only a fragment of its pathway.

1. MYCTR
   2 Mycothiol (reduced) + NADP+ <=> H+ + Mycothiol (oxidized - dimer) + NADPH  (cytosol)

2. MYCTR2
   Oxidized glutathione + 2 Mycothiol (reduced) => 2 Reduced glutathione + Mycothiol (oxidized - dimer)  (cytosol)

3. Nitronate Monooxygenase
   Ethanolamine + Reduced FMN + O2 => Acetaldehyde + FMN C17H19N4O9P + Nitrite + 6 H+  (cytosol)
   Genes: contig_1_1282 or contig_1_1885

4. MNXR84814
   6 Reduced ferredoxin + 8 H+ + Sulfite => 6 Oxidized ferredoxin + 3 H2O + Hydrogen sulfide  (cytosol)

Genes: contig_1_1282, contig_1_1885